Pathway: Chloroalkane and chloroalkene degradation - Paracoccus versutus
KEGG pathway pver00625
Organism: Paracoccus versutus (Prokaryotes > Bacteria > Alphaproteobacteria > Paracoccus)
The steps and any description are KEGG's general ones. This genome's genes are matched to them by orthology.
Class: Metabolism > Xenobiotics biodegradation and metabolism

Reactions
  Formaldehyde => Formate. Formaldehyde + NAD+ + H2O <=> Formate + NADH + H+ (R00604, EC 1.2.1.46). Catalysed by glutathione-independent formaldehyde dehydrogenase: fdhA (E3U25_02845).
  Chloroacetaldehyde => Chloroacetic acid. Chloroacetaldehyde + NAD+ + H2O <=> Chloroacetic acid + NADH + H+ (R05286, EC 1.2.1.3). Catalysed by aldehyde dehydrogenase (NAD+): E3U25_00605, E3U25_03370, E3U25_03875, E3U25_05970, E3U25_08725, E3U25_12470, E3U25_12670, E3U25_12680, E3U25_12710, E3U25_19460, E3U25_20410.
  trans-3-Chloro-2-propene-1-ol => trans-3-Chloroallyl aldehyde. trans-3-Chloro-2-propene-1-ol + NAD+ <=> trans-3-Chloroallyl aldehyde + NADH + H+ (R05233, EC 1.1.1.1). Catalysed by S-(hydroxymethyl)glutathione dehydrogenase / alcohol dehydrogenase: E3U25_19930; alcohol dehydrogenase, propanol-preferring: E3U25_07565, adhP (E3U25_17805).
  trans-3-Chloroallyl aldehyde => trans-3-Chloroacrylic acid. trans-3-Chloroallyl aldehyde + H2O <=> trans-3-Chloroacrylic acid + 2 H+ (R05237, EC 1.2.1.3). Catalysed by aldehyde dehydrogenase (NAD+): E3U25_00605, E3U25_03370, E3U25_03875, E3U25_05970, E3U25_08725, E3U25_12470, E3U25_12670, E3U25_12680, E3U25_12710, E3U25_19460, E3U25_20410.
  cis-3-Chloro-2-propene-1-ol => cis-3-Chloroallyl aldehyde. cis-3-Chloro-2-propene-1-ol + NAD+ <=> cis-3-Chloroallyl aldehyde + NADH + H+ (R05234, EC 1.1.1.1). Catalysed by S-(hydroxymethyl)glutathione dehydrogenase / alcohol dehydrogenase: E3U25_19930; alcohol dehydrogenase, propanol-preferring: E3U25_07565, adhP.
  cis-3-Chloroallyl aldehyde => cis-3-Chloroacrylic acid. cis-3-Chloroallyl aldehyde + H2O <=> cis-3-Chloroacrylic acid + 2 H+ (R05238, EC 1.2.1.3). Catalysed by aldehyde dehydrogenase (NAD+): E3U25_00605, E3U25_03370, E3U25_03875, E3U25_05970, E3U25_08725, E3U25_12470, E3U25_12670, E3U25_12680, E3U25_12710, E3U25_19460, E3U25_20410.
